L-alanine degradation via dehydrogenase pathway in Streptococcus merionis

Class: Amino-acid degradation. Proteins placed by automatic annotation (unreviewed entries).

Sub-pathway: NH(3) and pyruvate from L-alanine
Step 1 of 1: alanine dehydrogenase (EC 1.4.1.1). Genes: ald (SAMEA4412692_00443, A0A239SPZ5)
  L-alanine + NAD(+) + H2O = pyruvate + NH4(+) + NADH + H(+) [RHEA:18405]
